Organism: Ancrocorticia populi. Proteins placed by automatic annotation (unreviewed entries).

Other members. Genes: lspA (DD236_10345, A0A2V1K468)

Pathway: lipoprotein biosynthesis (signal peptide cleavage) (protein modification) in Ancrocorticia populi.
